Pathway: Carbon fixation pathways in prokaryotes - Azoarcus olearius BH72
KEGG pathway azo00720
Organism: Azoarcus olearius BH72 (Prokaryotes > Bacteria > Betaproteobacteria > Azoarcus)
Derived from the reference map by orthology, which does not show that the pathway is active here.
Class: Metabolism > Energy metabolism

Carbon fixation is an important pathway for autotrophs living in various environments. Plants and cyanobacteria fix CO2 as organic compounds using solar energy mainly by the reductive pentose phosphate cycle (also called Calvin cycle, Calvin-Benson cycle, or Calvin-Benson-Bassham cycle). There are, at least, five additional carbon fixation pathways known to exist in autotrophic bacteria and archaea, which differ in reducing compounds, energy source, and oxygen sensitivity of enzymes. (i) The reductive citric acid cycle (Arnon-Buchanan cycle) is found in microaerophiles and anaerobes, such as green sulfur bacteria. In one complete turn of this cycle, four molecules of CO2 are fixed by the enzymes that are sensitive to oxygen, resulting in the production of one molecule of oxaloacetate, which is itself an intermediate of the cycle. (ii) The reductive acetyl-CoA pathway (Wood-Ljungdahl pathway) is found in strictly anaerobic bacteria and archaea (Proteobacteria, Planctomycetes, Spirochaetes, and Euryarchaeota), some of which are methane-forming. A bifunctional enzyme, carbon monoxide dehydrogenase/acetyl-CoA synthase, catalyzes the reactions from CO2 to CO and from CO2 to a methyl group, and then to generate acetyl-CoA. (iii) The 3-hydroxypropionate bicycle is found in some green non-sulphur bacteria of the family Chloroflexaceae. In one complete turn of this bicycle, three molecules of bicarbonate are converted into one molecule of pyruvate. In addition, this bicycle provides the secondary benefit of useful intermediates for biosynthesis: acetyl-CoA, glyoxylate, and succinyl-CoA. (iv) The hydroxypropionate-hydroxybutyrate cycle is found in aerobic Crenarchaeota, Acidianus, Metallosphaera, and Sulfolobales. Some of the intermediates and the carboxylation reactions are the same as in the 3-hydroxypropionate bicycle. One complete turn of this cycle generates two molecules of acetyl-CoA, one of which is reutilized in the the cycle and the other is removed for cell material biosynthesis. (v) The dicarboxylate-hydroxybutyrate cycle was named after its intermediates: succinate (a kind of dicarboxylate) and hydroxybutyrate. This cycle has been found only in Ignicoccus hospitals, a strictly anaerobic hyperthermophilic archaea. Recent genome study suggests that this cycle may exist in Desulfurococcales (to which Ignicoccus belongs) and Thermoproteales (a taxon close to the origin of archaea). The first half of the cycle, from acetyl-CoA to succinate-CoA, corresponds to the reductive citric acid cycle and the latter half of the cycle, from succinate-CoA to two molecules of acetyl-CoA, corresponds to the hydroxypropionate-hydroxybutyrate cycle.

## Phosphate acetyltransferase-acetate kinase pathway, acetyl-CoA => acetate (module M00579, complete in this genome)
1) Acetyl-CoA <=> Acetyl phosphate. Acetyl-CoA + Orthophosphate <=> CoA + Acetyl phosphate (R00230, EC 2.3.1.8). Catalysed by phosphate acetyltransferase: pta (azo3638).
2) Acetyl phosphate <=> Acetate. ATP + Acetate <=> ADP + Acetyl phosphate (R00315, EC 2.7.2.1). Catalysed by acetate kinase: ackA (azo3639).

## Reductive citrate cycle (Arnon-Buchanan cycle) (module M00173, partly present)
1) Acetyl-CoA => Pyruvate. Reaction R01196 or R10866. No gene is listed for this step.
2) Pyruvate => Phosphoenolpyruvate. ATP + Pyruvate + H2O <=> AMP + Phosphoenolpyruvate + Orthophosphate (R00199, EC 2.7.9.2). Catalysed by pyruvate, water dikinase: ppsA1 (azo2167).
3) Phosphoenolpyruvate => Oxaloacetate. Orthophosphate + Oxaloacetate <=> H2O + Phosphoenolpyruvate + CO2 (R00345, EC 4.1.1.31). Catalysed by phosphoenolpyruvate carboxylase: ppc (azo0992).
4) Oxaloacetate => (S)-Malate. (S)-Malate + NAD+ <=> Oxaloacetate + NADH + H+ (R00342, EC 1.1.1.37). Catalysed by malate dehydrogenase: mdh (azo1547).
5) (S)-Malate <=> Fumarate. (S)-Malate <=> Fumarate + H2O (R01082, EC 4.2.1.2). Catalysed by fumarate hydratase, class I: fumB (azo2415); fumarate hydratase, class II: fumC (azo0698).
6) Fumarate <=> Succinate. Quinone + Succinate <=> Hydroquinone + Fumarate (R02164, EC 1.3.5.1). Catalysed by succinate dehydrogenase flavoprotein subunit: sdhA (azo1551); succinate dehydrogenase iron-sulfur subunit: sdhB (azo1552); succinate dehydrogenase cytochrome b subunit: sdhC (azo1549); succinate dehydrogenase membrane anchor subunit: sdhD (azo1550).
7) Succinate => Succinyl-CoA. ATP + Succinate + CoA <=> ADP + Orthophosphate + Succinyl-CoA (R00405, EC 6.2.1.5). Catalysed by succinyl-CoA synthetase alpha subunit: sucD (azo3332); succinyl-CoA synthetase beta subunit: sucC (azo3333).
8) Succinyl-CoA => 2-Oxoglutarate. Reaction R01197. No gene is listed for this step.
9) 2-Oxoglutarate => Isocitrate. Isocitrate + NADP+ <=> 2-Oxoglutarate + CO2 + NADPH + H+ (R00267, EC 1.1.1.42). Catalysed by isocitrate dehydrogenase: icd2 (azo1146), icd1 (azo1147).
10) Isocitrate => cis-Aconitate. Isocitrate <=> cis-Aconitate + H2O (R01900, EC 4.2.1.3). Catalysed by aconitate hydratase 2 / 2-methylisocitrate dehydratase: acnB (azo1534); aconitate hydratase A / 2-methylisocitrate dehydratase: acnA (azo1533).
11) cis-Aconitate => Citrate. Citrate <=> cis-Aconitate + H2O (R01325, EC 4.2.1.3). Catalysed by aconitate hydratase 2 / 2-methylisocitrate dehydratase: acnB; aconitate hydratase A / 2-methylisocitrate dehydratase: acnA.
12) Citrate => (3S)-Citryl-CoA. Reaction R01322. No gene is listed for this step.
13) (3S)-Citryl-CoA => Oxaloacetate + Acetyl-CoA. Reaction R00354. No gene is listed for this step.

## Further reactions
* Acetyl-CoA => Malonyl-CoA. ATP + Acetyl-CoA + HCO3- <=> ADP + Orthophosphate + Malonyl-CoA (R00742, EC 6.4.1.2). Catalysed by acetyl-CoA carboxylase, biotin carboxylase subunit: accC1 (azo0862); acetyl-CoA carboxylase carboxyl transferase subunit alpha: accA (azo0915); acetyl-CoA carboxylase carboxyl transferase subunit beta: accD (azo1049); acetyl-CoA carboxylase biotin carboxyl carrier protein: accB (azo0864).
* (R)-Methylmalonyl-CoA <=> Succinyl-CoA (R00833, EC 5.4.99.2). Catalysed by methylmalonyl-CoA mutase: mutB (azo0685).
* Acetoacetyl-CoA => Acetyl-CoA. 2 Acetyl-CoA <=> CoA + Acetoacetyl-CoA (R00238, EC 2.3.1.9). Catalysed by acetyl-CoA C-acetyltransferase: fadAx (azo0393), fadA1 (azo0464), thlA (azo2172), paaJ2 (azo2497).
* CO2 => CO. CO + H2O + 2 Oxidized ferredoxin <=> CO2 + 2 Reduced ferredoxin + 2 H+ (R07157, EC 1.2.7.4). Catalysed by anaerobic carbon-monoxide dehydrogenase iron sulfur subunit: azo2931.
* 10-Formyltetrahydrofolate => 5,10-Methenyltetrahydrofolate. 5,10-Methenyltetrahydrofolate + H2O <=> 10-Formyltetrahydrofolate + H+ (R01655, EC 3.5.4.9). Catalysed by methylenetetrahydrofolate dehydrogenase (NADP+) / methenyltetrahydrofolate cyclohydrolase: folD (azo1377).
* 5,10-Methenyltetrahydrofolate => 5,10-Methylenetetrahydrofolate. 5,10-Methylenetetrahydrofolate + NADP+ <=> 5,10-Methenyltetrahydrofolate + NADPH (R01220, EC 1.5.1.5). Catalysed by methylenetetrahydrofolate dehydrogenase (NADP+) / methenyltetrahydrofolate cyclohydrolase: folD.
* 5,10-Methylenetetrahydrofolate => 5-Methyltetrahydrofolate. 5-Methyltetrahydrofolate + NAD+ <=> 5,10-Methylenetetrahydrofolate + NADH + H+ (R07168, EC 1.5.1.54). Catalysed by methylenetetrahydrofolate reductase (NADH): metF (azo0584).
* Acetate => Acetyl-CoA. ATP + Acetate + CoA <=> AMP + Diphosphate + Acetyl-CoA (R00235, EC 6.2.1.1). Catalysed by acetyl-CoA synthetase: acsB (azo2414).

## Modules complete in this genome
* Phosphate acetyltransferase-acetate kinase pathway, acetyl-CoA => acetate (M00579)
